Molybdopterin biosynthesis in Parapedobacter luteus

Class: Cofactor biosynthesis. Proteins placed by automatic annotation (unreviewed entries).

Member: molybdopterin molybdotransferase (EC 2.10.1.1). Genes: SAMN05660226_01255 (A0A1T5B180)
  adenylyl-molybdopterin + molybdate = Mo-molybdopterin + AMP + H(+) [RHEA:35047]
Member: GTP 3',8-cyclase (EC 4.1.99.22). Genes: SAMN05660226_01256 (A0A1T5B1M1)
  GTP + AH2 + S-adenosyl-L-methionine = (8S)-3',8-cyclo-7,8-dihydroguanosine 5'-triphosphate + 5'-deoxyadenosine + L-methionine + A + H(+) [RHEA:49576]
Other members. Genes: SAMN05660226_01251 (A0A1T5B1I1)
